A KEGG organism pathway
Organism: Scophthalmus maximus (turbot) (Eukaryotes > Animals > Fishes > other Teleostei) (part 2 of 2)
Projected from a reference pathway through KEGG orthologs, so not all of it need apply to this organism.

Genes
f2rl1.2 (118300475): coagulation factor II (thrombin) receptor-like 1, tandem duplicate 2 [K04234]
f2rl1.1 (118300478): coagulation factor II (thrombin) receptor-like 1, tandem duplicate 1 [K04234]
118300476: proteinase-activated receptor 3 [K04235]
f2rl2 (118313650): proteinase-activated receptor 3 [K04235]
si:ch211-132p1.2 (118319929): proteinase-activated receptor 4 [K04236]
prlh2 (118291020): prolactin releasing hormone 2 [K05269]
si:dkey-202l22.3 (118299492): 7 transmembrane receptor domain-containing protein [K04314]
prlhr2a (118313542): prolactin releasing hormone receptor 2a [K04314]
118285382: prolactin-releasing peptide receptor-like [K04314]
prlh2r (118286211): prolactin releasing hormone 2 receptor [K04314]
pmchl (118285593): pro-melanin-concentrating hormone, like [K05229]
mchr1a (118312643): melanin-concentrating hormone receptor 1 [K04320]
mchr2b (118319993): melanin-concentrating hormone receptor 2 [K05054]
cga (118286258): glycoprotein hormones alpha chain [K08522]
fshr (118287111): follicle-stimulating hormone receptor isoform X1 [K04247]
lhb (118283549): lutropin subunit beta [K08521]
118283414: lutropin-choriogonadotropic hormone receptor-like isoform X3 [K04248]
118283412: LOW QUALITY PROTEIN: lutropin-choriogonadotropic hormone receptor [K04248]
tshba (118309536): thyroid stimulating hormone subunit beta a isoform X1 [K05251]
118316721: thyrotropin subunit beta-like [K05251]
118302391: gonadotropin subunit beta-1 [K05251]
gpha2 (118300171): glycoprotein hormone alpha-2 [K25483]
gphb5 (118286493): glycoprotein hormone beta-5 isoform X1 [K25484]
118300172: glycoprotein hormone beta-5-like [K25484]
118286750: glycoprotein hormone beta-5-like isoform X4 [K25484]
tshr (118289844): thyrotropin receptor [K04249]
118284800: thyrotropin receptor-like [K04249]
ptger1c (118288797): prostaglandin E receptor 1c (subtype EP1) [K04258]
118289260: prostaglandin E2 receptor EP1 subtype-like isoform X1 [K04258]
ptger1a (118313207): prostaglandin E receptor 1a (subtype EP1) [K04258]
ptger2a (118302398): prostaglandin E receptor 2a (subtype EP2) isoform X1 [K04259]
ptger3 (118318267): prostaglandin E2 receptor EP3 subtype [K04260]
118317665: prostaglandin E2 receptor EP4 subtype-like [K04261]
ptger4b (118284480): prostaglandin E receptor 4 (subtype EP4) b [K04261]
ptger4a (118314273): prostaglandin E receptor 4 (subtype EP4) a [K04261]
ptger4c (118311573): prostaglandin E receptor 4 (subtype EP4) c [K04261]
ptgfr (118318258): prostaglandin F2-alpha receptor [K04262]
ptgir (118299757): prostacyclin receptor [K04263]
tbxa2r (118318609): thromboxane A2 receptor isoform X1 [K04264]
118309645: adenosine receptor A1-like [K04265]
adora1b (118316337): adenosine receptor A1b [K04265]
118307120: adenosine receptor A1-like [K04265]
118316704: adenosine receptor A1-like [K04265]
118309392: adenosine receptor A1 [K04265]
118309393: adenosine receptor A1 [K04265]
adora2ab (118285183): adenosine A2a receptor b [K04266]
adora2aa (118313496): adenosine A2a receptor a isoform X1 [K04266]
adora2b (118300781): adenosine receptor A2b [K04267]
124851041: histamine H2 receptor [K04268]
p2ry2.1 (118298965): P2Y purinoceptor 2 [K04269]
p2ry1 (118299789): P2Y purinoceptor 1 [K04270]
118309623: P2Y purinoceptor 1-like [K04270]
118317391: P2Y purinoceptor 1 [K04270]
118317392: P2Y purinoceptor 1 [K04270]
118314986: P2Y purinoceptor 1-like [K04270]
118315411: P2Y purinoceptor 3-like [K04270]
p2ry4 (118319035): P2Y purinoceptor 4 [K04271]
si:dkey-6n21.13 (118313899): P2Y purinoceptor 3 [K04271]
118299065: P2Y purinoceptor 3 [K04272]
118300851: lysophosphatidic acid receptor 6 [K04273]
118300852: lysophosphatidic acid receptor 6-like [K04273]
si:dkey-3k24.8 (118312201): lysophosphatidic acid receptor 6 [K04273]
lpar6a (124849310): lysophosphatidic acid receptor 6a [K04273]
p2ry10 (118318990): putative P2Y purinoceptor 10 [K04274]
118298205: P2Y purinoceptor 14 [K04299]
p2ry8 (118282595): P2Y purinoceptor 8 [K08386]
p2ry11 (118288469): P2Y purinoceptor 11 [K08387]
118298940: P2Y purinoceptor 13 [K08388]
118298941: P2Y purinoceptor 13-like [K08388]
cnr1 (118290379): cannabinoid receptor 1 [K04277]
118286242: cannabinoid receptor type 1B-like [K04277]
cnr2 (118304846): cannabinoid receptor 2 [K04278]
118286193: platelet-activating factor receptor [K04279]
118286195: platelet-activating factor receptor-like [K04279]
gnrh3 (118284221): gonadotropin-releasing hormone 3 [K05252]
gnrh2 (118308979): progonadoliberin-2 [K05252]
gnrhr4 (118315924): gonadotropin releasing hormone receptor 4 [K04280]
118311562: gonadotropin-releasing hormone II receptor-like [K04280]
118284955: gonadotropin-releasing hormone II receptor-like [K04280]
118302063: gonadotropin-releasing hormone II receptor [K04280]
118302791: putative gonadotropin-releasing hormone II receptor [K04280]
trh (118316905): pro-thyrotropin-releasing hormone [K05253]
118317496: thyrotropin-releasing hormone receptor [K04282]
trhra (118312752): thyrotropin-releasing hormone receptor [K04282]
trhrb (118292450): thyrotropin-releasing hormone receptor b [K04282]
trhr2 (118315362): thyrotropin releasing hormone receptor 2 [K04282]
mtnr1aa (118313088): melatonin receptor type 1A-A [K04285]
mtnr1c (118319808): melatonin receptor type 1C [K04285]
mtnr1al (118320051): melatonin receptor type 1A-like [K04285]
mtnr1bb (118300022): melatonin receptor type 1B-B [K04286]
lpar1 (118285037): lysophosphatidic acid receptor 1 isoform X1 [K04289]
lpar2a (118288583): lysophosphatidic acid receptor 2a [K04291]
lpar2b (118312546): lysophosphatidic acid receptor 2b [K04291]
lpar5b (118299799): lysophosphatidic acid receptor 5b [K04275]
118316839: lysophosphatidic acid receptor 4 [K04275]
lpar4 (118318992): lysophosphatidic acid receptor 4 [K04275]
s1pr1 (118318795): sphingosine 1-phosphate receptor 1 [K04288]
s1pr2 (118288820): sphingosine 1-phosphate receptor 2 [K04292]
s1pr3a (118318516): sphingosine 1-phosphate receptor 3a [K04290]
118284823: sphingosine 1-phosphate receptor 3 [K04290]
s1pr4 (118317739): sphingosine 1-phosphate receptor 4 [K04293]
s1pr5a (118288565): sphingosine 1-phosphate receptor 5a [K04295]
s1pr5b (118312961): sphingosine 1-phosphate receptor 5b [K04295]
ltb4r (118290558): leukotriene B4 receptor 1 [K04296]
118302591: leukotriene B4 receptor 1 [K04296]
118302592: leukotriene B4 receptor 1-like [K04296]
ltb4r2b (118310691): leukotriene B4 receptor 2b [K04297]
rln3a (118288970): relaxin-3a isoform X1 [K22000]
rln3b (118312116): relaxin-3b isoform X1 [K22000]
rln1 (118284621): prorelaxin H1 [K22000]
118310944: insulin-like peptide INSL5 [K22001]
insl5a (118318845): insulin-like 5a [K22001]
rxfp1 (118319658): relaxin receptor 1 isoform X1 [K04306]
rxfp2a (118300043): relaxin receptor 2a isoform X1 [K04307]
rxfp3.3b (118315796): relaxin-3 receptor 1 [K08397]
118311680: relaxin-3 receptor 1-like [K08397]
rxfp3.2b (118317891): relaxin family peptide receptor 3.2b [K08397]
rxfp3.3a1 (118302051): relaxin-3 receptor 1 [K08397]
rxfp3 (118285556): relaxin-3 receptor 1 [K08397]
118292072: relaxin-3 receptor 1-like [K08397]
rxfp3.3a2 (118302932): relaxin-3 receptor 1 [K08397]
cysltr1 (118319820): cysteinyl leukotriene receptor 1 isoform X1 [K04322]
118320195: cysteinyl leukotriene receptor 1 isoform X1 [K04322]
118315730: calcitonin-1 isoform X1 [K12332]
118302924: calcitonin-1 isoform X1 [K12332]
adma (118302735): adrenomedullin a [K12333]
admb (118314845): pro-adrenomedullin [K12333]
adm2a (118301079): protein ADM2a [K25343]
adm2b (118314805): uncharacterized protein adm2b [K25343]
118287988: calcitonin gene-related peptide 2 [K08039]
calcr (118291853): calcitonin gene-related peptide type 1 receptor isoform X1 [K04576]
calcrlb (118310252): calcitonin gene-related peptide type 1 receptor [K04577]
calcrl2 (118317236): calcitonin gene-related peptide type 1 receptor isoform X1 [K04577]
calcrla (118282679): calcitonin gene-related peptide type 1 receptor [K04577]
118311223: corticoliberin-like [K05256]
crhb (118291194): corticotropin releasing hormone b [K05256]
118309508: urocortin-3-like [K05257]
ucn3l (118286177): urocortin 3, like [K05257]
118287979: corticotropin-releasing factor receptor 1 [K04578]
crhr2 (118311516): corticotropin-releasing factor receptor 2 isoform X1 [K04579]
gip (124849416): gastric inhibitory polypeptide [K05258]
gipr (118299370): gastric inhibitory polypeptide receptor [K04580]
gcgb (118282579): glucagon b [K05259]
118306168: glucagon-1-like [K05259]
118288081: glucagon receptor-like [K04583]
gcgra (118288733): glucagon receptor isoform X1 [K04583]
gcgrb (118313018): glucagon receptor isoform X1 [K04583]
118287838: glucagon-like peptide 2 receptor [K04582]
ghrh (118310108): somatoliberin isoform X1 [K05260]
ghrhrl (118317863): growth hormone releasing hormone receptor, like [K04584]
pth2 (118286124): tuberoinfundibular peptide of 39 residues isoform X1 [K23143]
pth3r (118288103): parathyroid hormone 3 receptor [K04585]
pth1r (118311372): parathyroid hormone/parathyroid hormone-related peptide receptor [K04585]
pth2ra (118283107): parathyroid hormone 2 receptor a [K04586]
adcyap1a (118288027): adenylate cyclase activating polypeptide 1a [K05262]
adcyap1b (118311469): adenylate cyclase activating polypeptide 1b isoform X1 [K05262]
118310925: pituitary adenylate cyclase-activating polypeptide type I receptor-like isoform X4 [K04587]
adcyap1r1b (118318608): pituitary adenylate cyclase-activating polypeptide type I receptor isoform X1 [K04587]
118309551: secretin receptor [K04588]
118284211: VIP peptides [K05264]
ghrhra (118310926): growth hormone releasing hormone receptor a [K04589]
118311456: vasoactive intestinal polypeptide receptor-like [K04589]
ghrhrb (118318198): pituitary adenylate cyclase-activating polypeptide type I receptor [K04589]
vipr1b (118291483): vasoactive intestinal polypeptide receptor 1b [K04589]
vipr2 (118310891): vasoactive intestinal polypeptide receptor 2 [K04590]
118291526: vasoactive intestinal polypeptide receptor 2 [K04590]
grm1a (118289737): metabotropic glutamate receptor 1 isoform X1 [K04603]
grm1b (118286703): metabotropic glutamate receptor 1b isoform X1 [K04603]
grm2b (118309610): glutamate receptor, metabotropic 2b [K04605]
grm2a (118310035): glutamate receptor, metabotropic 2a isoform X1 [K04605]
grm3 (118315139): metabotropic glutamate receptor 3 [K04606]
118317002: metabotropic glutamate receptor 4-like [K04607]
118308845: metabotropic glutamate receptor 4-like isoform X1 [K04607]
grm5b (118299691): metabotropic glutamate receptor 5b isoform X1 [K04604]
grm5a (118301461): glutamate receptor, metabotropic 5a [K04604]
grm6a (118316919): glutamate receptor, metabotropic 6a [K04608]
grm6b (118309188): glutamate receptor, metabotropic 6b [K04608]
grm7 (118309605): metabotropic glutamate receptor 7 isoform X1 [K04609]
118317221: metabotropic glutamate receptor 7 isoform X1 [K04609]
118315856: metabotropic glutamate receptor 8 [K04610]
grm8a (118283033): glutamate receptor, metabotropic 8a isoform X1 [K04610]
gabbr2 (118292219): gamma-aminobutyric acid type B receptor subunit 2 isoform X1 [K04615]
gabbr1a (118306703): gamma-aminobutyric acid type B receptor subunit 1 isoform X1 [K04615]
118284905: gamma-aminobutyric acid type B receptor subunit 2 [K04615]
gpr156 (118320559): probable G-protein coupled receptor 156 [K04617]
paqr6 (118285186): membrane progestin receptor delta [K26169]
paqr9 (118301463): membrane progesterone receptor epsilon [K26170]
grin1a (118284941): glutamate receptor ionotropic, NMDA 1a isoform X1 [K05208]
grin1b (118314446): glutamate receptor ionotropic, NMDA 1b [K05208]
grin2aa (118289358): glutamate receptor ionotropic, NMDA 2A [K05209]
grin2ba (118288230): glutamate receptor ionotropic, NMDA 2B [K05210]
grin2bb (118313069): glutamate receptor, ionotropic, N-methyl D-aspartate 2B, genome duplicate b isoform X1 [K05210]
grin2ca (118289467): glutamate receptor, ionotropic, N-methyl D-aspartate 2Ca [K05211]
118287956: glutamate receptor ionotropic, NMDA 2C-like [K05211]
grin2db (118314521): glutamate receptor ionotropic, NMDA 2D [K05212]
grin2da (118292333): glutamate receptor ionotropic, NMDA 2D isoform X1 [K05212]
grin3a (118285135): glutamate receptor ionotropic, NMDA 3A [K05213]
grin3ba (118286460): glutamate receptor ionotropic, NMDA 3B isoform X1 [K05214]
118309565: gamma-aminobutyric acid receptor subunit alpha-5-like [K05175]
gabra6b (118301109): gamma-aminobutyric acid receptor subunit alpha-6 isoform X1 [K05175]
gabra1 (118301110): gamma-aminobutyric acid receptor subunit alpha-1 [K05175]
gabra6a (118319042): gamma-aminobutyric acid receptor subunit alpha-6a [K05175]
gabra3 (118301366): gamma-aminobutyric acid receptor subunit alpha-3 isoform X1 [K05175]
118319921: gamma-aminobutyric acid receptor subunit alpha-2 [K05175]
gabra4 (118319938): gamma-aminobutyric acid receptor subunit alpha-4 isoform X1 [K05175]
gabra2a (118285754): gamma-aminobutyric acid receptor subunit alpha-2 [K05175]
gabra5 (118318448): gamma-aminobutyric acid receptor subunit alpha-5 isoform X1 [K05175]
gabrb3 (118318447): gamma-aminobutyric acid receptor subunit beta-3 isoform X1 [K05181]
gabrb2a (118319040): gamma-aminobutyric acid receptor subunit beta-2a isoform X1 [K05181]
118301398: gamma-aminobutyric acid receptor subunit beta-2 [K05181]
gabrb1 (118285753): gamma-aminobutyric acid receptor subunit beta-1 [K05181]
118309421: gamma-aminobutyric acid receptor subunit beta-3-like isoform X1 [K05181]
gabrd (118317280): gamma-aminobutyric acid receptor subunit delta [K05184]
118309544: gamma-aminobutyric acid receptor subunit gamma-3-like [K05186]
118318449: gamma-aminobutyric acid receptor subunit gamma-3 [K05186]
gabrg2 (118301126): gamma-aminobutyric acid receptor subunit gamma-2 isoform X1 [K05186]
gabrg1 (118285752): gamma-aminobutyric acid receptor subunit gamma-1 [K05186]
gabrzb (118283521): gamma-aminobutyric acid receptor subunit pi [K05189]
118319722: gamma-aminobutyric acid receptor subunit pi [K05189]
118289750: gamma-aminobutyric acid receptor subunit rho-1-like [K05190]
118290093: gamma-aminobutyric acid receptor subunit rho-2 [K05190]
gabrr3a (118301575): gamma-aminobutyric acid receptor subunit rho-3a [K05190]
118291524: gamma-aminobutyric acid receptor subunit rho-3 isoform X1 [K05190]
118286241: gamma-aminobutyric acid receptor subunit rho-1 isoform X1 [K05190]
gabrb4 (118301552): gamma-aminobutyric acid receptor subunit beta-4 isoform X1 [K05192]
lypd6 (118309689): ly6/PLAUR domain-containing protein 6 [K25367]
chrna1 (118283841): acetylcholine receptor subunit alpha [K04803]
118320429: acetylcholine receptor subunit alpha [K04803]
chrna2b (118289929): neuronal acetylcholine receptor subunit alpha-2 isoform X1 [K04804]
118314240: neuronal acetylcholine receptor subunit alpha-2-like [K04804]
118302888: neuronal acetylcholine receptor subunit alpha-3 [K04805]
118317544: neuronal acetylcholine receptor subunit alpha-2-like [K04806]
chrna5 (118301860): neuronal acetylcholine receptor subunit alpha-5 [K04807]
chrna6 (118313130): neuronal acetylcholine receptor subunit alpha-6 isoform X1 [K04808]
118319924: neuronal acetylcholine receptor subunit alpha-3-like [K04808]
118301508: neuronal acetylcholine receptor subunit alpha-7-like isoform X1 [K04809]
chrna8 (118313045): neuronal acetylcholine receptor subunit alpha-7 [K04809]
118319888: neuronal acetylcholine receptor subunit alpha-7-like [K04809]
118302088: neuronal acetylcholine receptor subunit alpha-7-like [K04809]
chrna11 (118292472): cholinergic receptor, nicotinic, alpha 11 isoform X1 [K04809]
118315180: neuronal acetylcholine receptor subunit alpha-7 [K04809]
chrna9a (118311953): neuronal acetylcholine receptor subunit alpha-9-I [K04810]
118319538: neuronal acetylcholine receptor subunit alpha-9-II [K04810]
chrna10a (118299883): neuronal acetylcholine receptor subunit alpha-10a [K04811]
118300225: neuronal acetylcholine receptor subunit alpha-9-like [K04811]
chrnb1l (118301417): cholinergic receptor, nicotinic, beta 1 (muscle) like [K04812]
chrnb1 (118301418): acetylcholine receptor subunit beta [K04812]
chrnb5a (118313178): neuronal acetylcholine receptor subunit beta-2 [K04813]
118319560: neuronal acetylcholine receptor subunit beta-2-like [K04813]
chrnb2 (118309133): neuronal acetylcholine receptor subunit beta-2 isoform X1 [K04813]
chrnb3a (118313131): neuronal acetylcholine receptor subunit beta-3a [K04814]
118319889: neuronal acetylcholine receptor subunit non-alpha-2 isoform X1 [K04814]
118302045: LOW QUALITY PROTEIN: neuronal acetylcholine receptor subunit beta-4 [K04815]
chrnd (118291523): acetylcholine receptor subunit delta isoform X1 [K04816]
chrne (118301621): acetylcholine receptor subunit epsilon [K04817]
chrng (118310947): acetylcholine receptor subunit gamma [K04818]
p2rx1 (118301293): P2X purinoceptor 1 isoform X1 [K05215]
p2rx2 (118313989): P2X purinoceptor 2 [K05216]
p2rx3b (118312452): P2X purinoceptor 3b [K05217]
p2rx3a (118319012): P2X purinoceptor 3a [K05217]
p2rx4b (118314355): P2X purinoceptor 4b [K05218]
p2rx5 (118301172): P2X purinoceptor 5 [K05219]
118299298: P2X purinoceptor 5 [K05219]
p2rx7 (118314194): P2X purinoceptor 7 [K05220]
118300213: glutamate receptor 1-like isoform X1 [K05197]
gria1a (118319401): LOW QUALITY PROTEIN: glutamate receptor 1a [K05197]
118312962: glutamate receptor 2-like isoform X1 [K05198]
gria2b (118319478): glutamate receptor 2b isoform X2 [K05198]
118319803: glutamate receptor 3 isoform X1 [K05199]
118301639: glutamate receptor 3 isoform X1 [K05199]
gria4a (118299817): glutamate receptor 4a isoform X1 [K05200]
gria4b (118300621): glutamate receptor 4b isoform X1 [K05200]
grik1a (118301008): glutamate receptor ionotropic, kainate 1 isoform X1 [K05201]
118294675: glutamate receptor ionotropic, kainate 1 isoform X1 [K05201]
grik2 (118315886): glutamate receptor ionotropic, kainate 2 isoform X1 [K05202]
118290421: glutamate receptor ionotropic, kainate 2-like isoform X1 [K05202]
grik3 (118313179): glutamate receptor ionotropic, kainate 3 [K05203]
grik4 (118299012): glutamate receptor ionotropic, kainate 4 isoform X1 [K05204]
grik5 (118312591): glutamate receptor ionotropic, kainate 5 isoform X2 [K05205]
grid1a (118284163): glutamate receptor ionotropic, delta-1 isoform X3 [K05206]
grid1b (118287184): glutamate receptor ionotropic, delta-1 isoform X2 [K05206]
grid2 (118313769): glutamate receptor ionotropic, delta-2 isoform X1 [K05207]
glra1 (118319666): glycine receptor subunit alphaZ1 isoform X1 [K05193]
glra2 (118283089): glycine receptor subunit alpha-2 [K05194]
glra3 (118312875): glycine receptor subunit alpha-3 isoform X1 [K05195]
118313081: glycine receptor subunit beta-like [K05196]
glrbb (118319479): glycine receptor, beta b isoform X2 [K05196]
trpv1 (118301166): transient receptor potential cation channel subfamily V member 1 [K05222]
118299086: transient receptor potential cation channel subfamily V member 1 [K05222]
tspo (118310082): translocator protein [K05770]
118300636: glucocorticoid receptor [K05771]
nr3c1 (118319292): glucocorticoid receptor [K05771]
smtla (118299890): somatolactin alpha [K05438]
gh1 (118289219): somatotropin [K05438]
ghra (118314184): growth hormone receptor a [K05080]
ghrb (118285436): growth hormone receptor b isoform X1 [K05080]
118307627: growth hormone receptor-like [K05080]
118288421: thyroid hormone receptor alpha isoform X1 [K05547]
thrab (118287312): thyroid hormone receptor alpha-B isoform X1 [K05547]
thrb (118310567): thyroid hormone receptor beta isoform X1 [K08362]
lepa (118291137): leptin a isoform X1 [K05424]
lepr (118318321): leptin receptor [K05062]
118315916: prolactin-like [K05439]
prl (118288423): prolactin [K05439]
prl2 (118301562): prolactin 2 [K05439]
prlra (118285213): prolactin receptor a isoform X1 [K05081]
pgrmc1 (118300358): membrane-associated progesterone receptor component 1 [K17278]
pgrmc2 (118286017): membrane-associated progesterone receptor component 2 [K17278]
tmem97 (118299681): sigma intracellular receptor 2 [K26171]

Compounds on the reference map, across all species
ATP; ADP; UDP; L-Glutamate; Glycine; L-Aspartate; UTP; beta-Alanine; Adenosine; Taurine; 4-Aminobutanoate; Histamine; Tryptamine; Progesterone; Tyramine; L-Cysteate; L-Noradrenaline; Prostaglandin E2; Prostaglandin F2alpha; 1-Acyl-sn-glycerol 3-phosphate; Prostaglandin D2; Cortisol; Serotonin; L-Adrenaline; Sphinganine 1-phosphate; Prostaglandin I2; Morphine; Melatonin; Thyroxine; Acetylcholine; Leukotriene B4; Leukotriene C4; Thromboxane A2; Triiodothyronine; Dopamine; Octopamine; 2-Acetyl-1-alkyl-sn-glycero-3-phosphocholine; Porphyrin; Leukotriene D4; Leukotriene E4; Sphingosine 1-phosphate; Lipoxin A4; Calcitonin; Anandamide; N-Acetylaspartylglutamate; N-Arachidonyldopamine; N-Oleoyldopamine; 2-Arachidonoylglycerol; Endomorphin-1; Endomorphin-2; Bombesin; L-Homocysteic acid; Palmitoylethanolamide

This pathway is Neuroactive ligand-receptor interaction - Scophthalmus maximus (turbot).
KEGG pathway smau04080
